3-chlorocatechol degradation in Burkholderia plantarii

Class: Aromatic compound metabolism. Proteins placed by automatic annotation (unreviewed entries).

Other members. Genes: catB (BGL_2c21070, A0A0B6SD47)
